One subsystem of EMBL GEMs Sphingobium ummariense RL 3, a genome-scale metabolic model of Sphingobium ummariense RL 3: 13 reactions and 22 genes.
The model file names no subsystems; reactions are grouped by the subsystem or pathway that their identifiers have in BiGG, VMH, KEGG or MetaCyc, so a group may be only a fragment of its pathway.

- Cys-Gly + H2O -> L-Cysteine + Glycine in the cytosol. Alanyl aminopeptidase (cys-gly) (EC 3.4.13.18), encoded by WP_021317710.1 or WP_021319109.1 or WP_021319529.1 or WP_021319760.1 or WP_031295774.1.
- O-Acetyl-L-serine + Reduced thioredoxin + Thiosulfate <-> Acetate + L-Cysteine + H+ + Sulfite + Oxidized thioredoxin in the cytosol. Cysteine synthase  Thiosulfate (EC 2.5.1.47, 2.5.1.49, 4.2.99.8), encoded by WP_021318262.1.
- L-Cysteine + H2O -> Hydrogen sulfide + Ammonium + Pyruvate in the cytosol. Cysteine Desulfhydrase (EC 4.4.1.8), encoded by WP_021319116.1 or WP_084490962.1.
- O-Acetyl-L-serine + Hydrogen sulfide -> Acetate + L-Cysteine + H+ in the cytosol. Cysteine synthase (EC 2.5.1.65), encoded by WP_021318262.1 or WP_021318494.1.
- L-Cysteine -> L-Alanine + Sulfur in the cytosol. Cysteine desulfurase, encoded by WP_021319760.1.
- O-Acetyl-L-serine + Hydrogen sulfide -> Acetate + L-Cysteine in the cytosol. Cysteine synthase (EC 2.5.1.47, 2.5.1.65), encoded by WP_021318262.1.
- ATP + GTP + H2O + Sulfate -> Adenosine 5'-phosphosulfate + GDP + Phosphate + Diphosphate in the cytosol. Sulfate adenyltransferase (EC 2.7.7.4), encoded by WP_021316769.1 or (WP_021316647.1 and WP_031295474.1).
- Adenosine 5'-phosphosulfate + ATP -> ADP + H+ + 3'-Phosphoadenylyl sulfate in the cytosol. Adenylyl-sulfate kinase (EC 2.7.1.25), encoded by WP_040601332.1.
- 3'-Phosphoadenylyl sulfate + Reduced thioredoxin -> 2 H+ + Adenosine 3',5'-bisphosphate + Sulfite + Oxidized thioredoxin in the cytosol. Phosphoadenylyl-sulfate reductase (thioredoxin) (EC 1.8.4.8), encoded by WP_021317833.1 or WP_021317939.1.
- H2O + Adenosine 3',5'-bisphosphate -> AMP + Phosphate in the cytosol. 3',5'-bisphosphate nucleotidase (EC 3.1.3.7), encoded by WP_021317717.1 or WP_021319568.1.
- Glutaredoxin (reduced) + 3'-Phosphoadenylyl sulfate -> Glutaredoxin (oxidized) + 2 H+ + Adenosine 3',5'-bisphosphate + Sulfite in the cytosol. Phosphoadenylyl-sulfate reductase (glutaredoxin) (EC 1.8.4.8), encoded by WP_021316364.1 or WP_021318402.1.
- Acetyl-CoA + L-Serine <-> O-Acetyl-L-serine + Coenzyme A in the cytosol. Serine O-acetyltransferase (EC 2.3.1.30), encoded by WP_021317896.1 or WP_021318366.1.
- O-Acetyl-L-serine + Thiosulfate -> Acetate + S-Sulfo-L-cysteine in the cytosol. O-acetyl-L-serine sulfhydrylase (EC 2.5.1.47), encoded by WP_021316342.1 or WP_021318262.1.

Genes: WP_040601332.1, WP_021318262.1, WP_021317710.1, WP_021319109.1, WP_021319529.1, WP_021319760.1, WP_031295774.1, WP_021317717.1, WP_021319568.1, WP_021319116.1, WP_084490962.1, WP_021318494.1, WP_021317833.1, WP_021317939.1, WP_021316364.1, WP_021318402.1, WP_021316769.1, WP_021316647.1, WP_031295474.1, WP_021317896.1, WP_021318366.1, WP_021316342.1

Subsystem: Cysteine Metabolism